Terpenoid backbone biosynthesis in Bacillus simplex ERR2221243
Subsystem of AGORA2 Bacillus simplex ERR2221243, a genome-scale metabolic model of Bacillus simplex ERR2221243, version 2.01. It holds 14 reactions and 9 genes.

1. 1-deoxy-D-xylulose 5-phosphate synthase (DXPS), EC 4.1.3.37
   Glyceraldehyde 3-phosphate + H+ + Pyruvate -> CO2 + 1-deoxy-D-xylulose 5-phosphate  (cytosol)
   Genes: ERR2221243.contigs.RAST.CDS.4706

2. 1-deoxy-D-xylulose reductoisomerase, reversible (DXPRIr), EC 1.1.1.267
   1-deoxy-D-xylulose 5-phosphate + H+ + NADPH <-> 2-C-methyl-D-erythritol 4-phosphate + NADP+  (cytosol)
   Genes: ERR2221243.contigs.RAST.CDS.2477

3. 2-C-methyl-D-erythritol 4-phosphate cytidylyltransferase (MEPCT), EC 2.7.7.60
   2-C-methyl-D-erythritol 4-phosphate + CTP + H+ -> 4-(cytidine 5-diphospho)-2-C-methyl-D-erythritol + Diphosphate  (cytosol)
   Genes: ERR2221243.contigs.RAST.CDS.669

4. 4-(cytidine 5-diphospho)-2-C-methyl-D-erythritol kinase (CDPMEK), EC 2.7.1.148
   4-(cytidine 5-diphospho)-2-C-methyl-D-erythritol + ATP -> 2-phospho-4-(cytidine 5-diphospho)-2-C-methyl-D-erythritol + ADP + H+  (cytosol)
   Genes: ERR2221243.contigs.RAST.CDS.360

5. 2-C-methyl-D-erythritol 2,4-cyclodiphosphate synthase (MECDPS), EC 4.6.1.12
   2-phospho-4-(cytidine 5-diphospho)-2-C-methyl-D-erythritol -> 2-C-methyl-D-erythritol 2,4-cyclodiphosphate + CMP  (cytosol)
   Genes: ERR2221243.contigs.RAST.CDS.668

6. 2C-methyl-D-erythritol 2,4 cyclodiphosphate dehydratase (MECDPDH2), EC 1.17.7.1
   2-C-methyl-D-erythritol 2,4-cyclodiphosphate + NADH -> 1-hydroxy-2-methyl-2-(E)-butenyl 4-diphosphate + H2O + NAD+  (cytosol)
   Genes: ERR2221243.contigs.RAST.CDS.4782

7. 1-hydroxy-2-methyl-2-(E)-butenyl 4-diphosphate reductase (dmpp) (DMPPS), EC 1.17.1.2
   1-hydroxy-2-methyl-2-(E)-butenyl 4-diphosphate + H+ + NADH -> Dimethylallyl diphosphate + H2O + NAD+  (cytosol)
   Genes: ERR2221243.contigs.RAST.CDS.4793

8. 4-hydroxy-3-methylbut-2-enyl diphosphate reductase (NADP), reversible (DMPPS2r), EC 1.17.1.2
   1-hydroxy-2-methyl-2-(E)-butenyl 4-diphosphate + H+ + NADPH <-> Dimethylallyl diphosphate + H2O + NADP+  (cytosol)
   Genes: ERR2221243.contigs.RAST.CDS.4793

9. 1-hydroxy-2-methyl-2-(E)-butenyl 4-diphosphate reductase (ipdp) (IPDPS), EC 1.17.1.2
   1-hydroxy-2-methyl-2-(E)-butenyl 4-diphosphate + H+ + NADH -> H2O + Isopentenyl diphosphate + NAD+  (cytosol)
   Genes: ERR2221243.contigs.RAST.CDS.4793

10. geranylgeranyltranstransferase (GGTT), EC 2.5.1.81
   2-trans,6-trans,10-trans-geranylgeranyl diphosphate(3-) + Isopentenyl diphosphate -> all-trans-Pentaprenyl diphosphate + Diphosphate  (cytosol)
   Genes: ERR2221243.contigs.RAST.CDS.4559 or ERR2221243.contigs.RAST.CDS.4561

11. trans-pentaprenyltranstransferase (PPTT), EC 2.5.1.90
   Isopentenyl diphosphate + all-trans-Pentaprenyl diphosphate -> all-trans-Hexaprenyl diphosphate + Diphosphate  (cytosol)
   Genes: ERR2221243.contigs.RAST.CDS.4559 or ERR2221243.contigs.RAST.CDS.4561

12. trans-hexaprenyltranstransferase (HEXTT), EC 2.5.1.30
   all-trans-Hexaprenyl diphosphate + Isopentenyl diphosphate -> all-trans-Heptaprenyl diphosphate + Diphosphate  (cytosol)
   Genes: ERR2221243.contigs.RAST.CDS.4561 and ERR2221243.contigs.RAST.CDS.4559

13. all-trans-Heptaprenyltransferase (HETT), EC 2.5.1.90
   all-trans-Heptaprenyl diphosphate + Isopentenyl diphosphate -> all-trans-Octaprenyl diphosphate + Diphosphate  (cytosol)

14. isopentenyl-diphosphateNAD(P)+ oxidoreductase (IPDPS2), EC 1.17.1.2
   1-hydroxy-2-methyl-2-(E)-butenyl 4-diphosphate + H+ + NADPH -> H2O + Isopentenyl diphosphate + NADP+  (cytosol)
   Genes: ERR2221243.contigs.RAST.CDS.4793

Genes: ERR2221243.contigs.RAST.CDS.360, ERR2221243.contigs.RAST.CDS.4793, ERR2221243.contigs.RAST.CDS.2477, ERR2221243.contigs.RAST.CDS.4706, ERR2221243.contigs.RAST.CDS.4559, ERR2221243.contigs.RAST.CDS.4561, ERR2221243.contigs.RAST.CDS.4782, ERR2221243.contigs.RAST.CDS.668, ERR2221243.contigs.RAST.CDS.669